# beta-Alanine metabolism - Streptomyces tanashiensis
KEGG pathway staa00410
Organism: Streptomyces tanashiensis (Prokaryotes > Bacteria > Actinomycetota > Streptomyces)
The steps and any description are KEGG's general ones. This genome's genes are matched to them by orthology.
Class: Metabolism > Metabolism of other amino acids

Reactions
  Propenoyl-CoA <=> 3-Hydroxypropionyl-CoA. 3-Hydroxypropionyl-CoA <=> Propenoyl-CoA + H2O (R03045, EC 4.2.1.17). Catalysed by enoyl-CoA hydratase: LDH80_12965; 3-hydroxyacyl-CoA dehydrogenase / enoyl-CoA hydratase / 3-hydroxybutyryl-CoA epimerase: LDH80_07905.
  3-Oxopropanoate => Acetyl-CoA. 3-Oxopropanoate + CoA + NAD+ <=> Acetyl-CoA + CO2 + NADH + H+ (R00705, EC 1.2.1.18, 1.2.1.27). Catalysed by malonate-semialdehyde dehydrogenase (acetylating) / methylmalonate-semialdehyde dehydrogenase: mmsA (LDH80_25710).
  3-Oxopropanoate => Acetyl-CoA. 3-Oxopropanoate + CoA + NADP+ <=> Acetyl-CoA + CO2 + NADPH + H+ (R00706, EC 1.2.1.18). Catalysed by malonate-semialdehyde dehydrogenase (acetylating) / methylmalonate-semialdehyde dehydrogenase: mmsA.
  beta-Alanine <=> 3-Oxopropanoate. beta-Alanine + 2-Oxoglutarate <=> 3-Oxopropanoate + L-Glutamate (R00908, EC 2.6.1.19, 2.6.1.55). Catalysed by 4-aminobutyrate aminotransferase: LDH80_08660; 4-aminobutyrate aminotransferase / (S)-3-amino-2-methylpropionate transaminase / 5-aminovalerate transaminase: gabT (LDH80_11980); taurine---2-oxoglutarate transaminase: LDH80_21550.
  beta-Alanine => Pantothenate. ATP + (R)-Pantoate + beta-Alanine <=> AMP + Diphosphate + Pantothenate (R02473, EC 6.3.2.1). Catalysed by pantoate--beta-alanine ligase: panC (LDH80_22390).
  L-Aspartate => beta-Alanine. L-Aspartate <=> beta-Alanine + CO2 (R00489, EC 4.1.1.11, 4.1.1.15). Catalysed by aspartate 1-decarboxylase: LDH80_06475; glutamate decarboxylase: LDH80_21075, LDH80_37685.
  5,6-Dihydrouracil <=> 3-Ureidopropionate. 5,6-Dihydrouracil + H2O <=> 3-Ureidopropionate (R02269, EC 3.5.2.2). Catalysed by dihydropyrimidinase: hydA (LDH80_08655).
  3-Ureidopropionate <=> beta-Alanine. 3-Ureidopropionate + H2O <=> beta-Alanine + CO2 + Ammonia (R00905, EC 3.5.1.6). Catalysed by beta-ureidopropionase: LDH80_08665; beta-ureidopropionase / N-carbamoyl-L-amino-acid hydrolase: LDH80_24225.
  3-Aminopropanal => beta-Alanine. 3-Aminopropanal + NAD+ + H2O <=> beta-Alanine + NADH + H+ (R00904, EC 1.2.1.3). Catalysed by aldehyde dehydrogenase (NAD+): LDH80_27555, LDH80_15665, LDH80_22190, LDH80_30865.
  4-Aminobutyraldehyde => 4-Aminobutanoate. 4-Aminobutyraldehyde + NAD+ + H2O <=> 4-Aminobutanoate + NADH + H+ (R02549, EC 1.2.1.3). Catalysed by aldehyde dehydrogenase (NAD+): LDH80_27555, LDH80_15665, LDH80_22190, LDH80_30865.
  1,3-Diaminopropane => 3-Aminopropanal. 1,3-Diaminopropane + Oxygen + H2O <=> 3-Aminopropanal + Ammonia + Hydrogen peroxide (R03139, EC 1.4.3.21). Catalysed by primary-amine oxidase: LDH80_09825.

Compounds on the reference map, across all species
Acetyl-CoA; L-Aspartate; Malonyl-CoA; beta-Alanine; Propanoyl-CoA; Uracil; L-Histidine; 3-Oxopropanoate; Spermidine; 4-Aminobutanoate; Malonate; Carnosine; 5,6-Dihydrouracil; 4-Aminobutyraldehyde; Spermine; Propynoate; Pantothenate; Propenoyl-CoA; 1,3-Diaminopropane; 3-Hydroxypropanoate; N-Acetyl-beta-alanine; beta-Alanyl-N(pi)-methyl-L-histidine; beta-Alanyl-CoA; 3-Ureidopropionate; D-4'-Phosphopantothenate; Quinolinate; beta-Alanyl-L-arginine; beta-Alanyl-L-lysine; 3-Aminopropanal; 3-Hydroxypropionyl-CoA; beta-Nitropropanoate; 3-Aminopropiononitrile

Related pathways
  Fatty acid biosynthesis; Pyrimidine metabolism; Alanine, aspartate and glutamate metabolism; Arginine and proline metabolism; Cyanoamino acid metabolism; Propanoate metabolism; Pantothenate and CoA biosynthesis
